Cell Envelope Biosynthesis in Bacillus lonarensis 25nlg
Subsystem of EMBL GEMs Bacillus lonarensis 25nlg, a genome-scale metabolic model of Bacillus lonarensis 25nlg. It holds 53 reactions and 28 genes.
The model file names no subsystems; reactions are grouped by the subsystem or pathway that their identifiers have in BiGG, VMH, KEGG or MetaCyc, so a group may be only a fragment of its pathway.

reaction | equation | compartment | EC | gene rule | PMID
Acyl-[acyl-carrier-protein] synthetase  (n-C18:0) | Acyl carrier protein + ATP + Octadecanoate (n-C18:0) → AMP + Octadecanoyl-ACP (n-C18:0ACP) + Diphosphate | cytosol | 6.2.1.20 | - | -
Acyl-[acyl-carrier-protein] synthetase  (n-C12:0) | Acyl carrier protein + ATP + Dodecanoate (n-C12:0) → AMP + Dodecanoyl-ACP (n-C12:0ACP) + Diphosphate | cytosol | 6.2.1. | - | -
D-alanine-D-alanine ligase (reversible) | 2 D-Alanine + ATP ⇌ ADP + D-Alanyl-D-alanine + H+ + Phosphate | cytosol | 6.3.2.4 | WP_090774840.1 or WP_090775276.1 | -
UDP-N-acetylmuramoyl-L-alanyl-D-glutamyl-meso-2,6-diaminopimeloyl-D-alanyl-D-alanine synthetase | D-Alanyl-D-alanine + ATP + UDP-N-acetylmuramoyl-L-alanyl-D-gamma-glutamyl-meso-2,6-diaminopimelate → ADP + H+ + Phosphate + UDP-N-acetylmuramoyl-L-alanyl-D-glutamyl-meso-2,6-diaminopimeloyl-D-alanyl-D-alanine | cytosol | 6.3.2.10 | WP_090775277.1 | -
Phospho-N-acetylmuramoyl-pentapeptide-transferase (meso-2,6-diaminopimelate) | Undecaprenyl phosphate + UDP-N-acetylmuramoyl-L-alanyl-D-glutamyl-meso-2,6-diaminopimeloyl-D-alanyl-D-alanine → Undecaprenyl-diphospho-N-acetylmuramoyl-L-alanyl-D-glutamyl-meso-2,6-diaminopimeloyl-D-alanyl-D-alanine + UMP | cytosol | 2.7.8.13 | WP_090775977.1 | -
UDP-N-acetylglucosamine-N-acetylmuramyl-(pentapeptide)pyrophosphoryl-undecaprenol N-acetylglucosamine transferase | UDP-N-acetyl-D-glucosamine + Undecaprenyl-diphospho-N-acetylmuramoyl-L-alanyl-D-glutamyl-meso-2,6-diaminopimeloyl-D-alanyl-D-alanine → H+ + Undecaprenyl-diphospho-N-acetylmuramoyl-(N-acetylglucosamine)-L-ala-D-glu-meso-2,6-diaminopimeloyl-D-ala-D-ala + UDP | cytosol | 2.4.1.227 | WP_090776596.1 | -
Fatty-acid-CoA thioesterase (tetradecanoate) | H2O + Tetradecanoyl-CoA (n-C14:0CoA) → CoA + H+ + Tetradecanoate (n-C14:0) | cytosol | 3.1.2.2 | WP_090774984.1 | -
Acyl-[acyl-carrier-protein] synthetase (n-C14:0) | Acyl carrier protein + ATP + Tetradecanoate (n-C14:0) → AMP + Myristoyl-ACP (n-C14:0ACP) + Diphosphate | cytosol | 6.2.1.20 | - | -
Fatty-acid-CoA thioesterase (hexadecanoate) | H2O + Palmitoyl-CoA (n-C16:0CoA) → CoA + H+ + Hexadecanoate (n-C16:0) | cytosol | 3.1.2.22 | WP_090774984.1 | -
Acyl-[acyl-carrier-protein] synthetase  (n-C16:0) | Acyl carrier protein + ATP + Hexadecanoate (n-C16:0) → AMP + Palmitoyl-ACP (n-C16:0ACP) + Diphosphate | cytosol | 6.2.1.20 | - | -
Fatty-acid-CoA thioesterase (octadecenoate) | H2O + Octadecenoyl-CoA (n-C18:1CoA) → CoA + H+ + Octadecenoate (n-C18:1) | cytosol | - | - | -
Acyl-[acyl-carrier-protein] synthetase  (n-C18:1) | Acyl carrier protein + ATP + Octadecenoate (n-C18:1) → AMP + Cis-octadec-11-enoyl-[acyl-carrier protein] (n-C18:1) + Diphosphate | cytosol | - | - | -
Fatty-acid-CoA ligase (tetradecenoate transport via vectoral Co-A coupling) | ATP [cytosol] + CoA [cytosol] + H+ [periplasm] + Tetradecenoate (n-C14:1) [periplasm] → AMP [cytosol] + H+ [cytosol] + Diphosphate [cytosol] + Tetradecenoyl-CoA (n-C14:1CoA) [cytosol] | several | - | - | -
Fatty-acid-CoA thioesterase (tetradecenoate) | H2O + Tetradecenoyl-CoA (n-C14:1CoA) → CoA + H+ + Tetradecenoate (n-C14:1) | cytosol | - | - | -
Fatty-acid-CoA ligase (hexadecenoate transport via vectoral Co-A coupling) | ATP [cytosol] + CoA [cytosol] + H+ [periplasm] + Hexadecenoate (n-C16:1) [periplasm] → AMP [cytosol] + H+ [cytosol] + Hexadecenoyl-CoA (n-C16:1CoA) [cytosol] + Diphosphate [cytosol] | several | - | - | -
Fatty-acid-CoA thioesterase (hexadecenoate) | H2O + Hexadecenoyl-CoA (n-C16:1CoA) → CoA + H+ + Hexadecenoate (n-C16:1) | cytosol | - | WP_090774984.1 | -
Acyl-[acyl-carrier-protein] synthetase  (n-C16:1) | Acyl carrier protein + ATP + Hexadecenoate (n-C16:1) → AMP + Cis-hexadec-9-enoyl-[acyl-carrier protein] (n-C16:1) + Diphosphate | cytosol | - | - | -
Glucosamine-1-phosphate N-acetyltransferase | Acetyl-CoA + D-Glucosamine 1-phosphate → N-Acetyl-D-glucosamine 1-phosphate + CoA + H+ | cytosol | 2.3.1.157 | WP_090775986.1 or WP_090776649.1 | -
UDP-N-acetylglucosamine diphosphorylase | N-Acetyl-D-glucosamine 1-phosphate + H+ + UTP → Diphosphate + UDP-N-acetyl-D-glucosamine | cytosol | 2.7.7.23 | WP_090775986.1 or WP_090776649.1 | -
UDP-N-acetylglucosamine 1-carboxyvinyltransferase | Phosphoenolpyruvate + UDP-N-acetyl-D-glucosamine → Phosphate + UDP-N-acetyl-3-O-(1-carboxyvinyl)-D-glucosamine | cytosol | 2.5.1.7 | WP_090774677.1 or WP_090774711.1 | -
UDP-N-acetylenolpyruvoylglucosamine reductase | H+ + NADPH + UDP-N-acetyl-3-O-(1-carboxyvinyl)-D-glucosamine → NADP+ + UDP-N-acetylmuramate | cytosol | 1.3.1.98 | WP_090776275.1 | -
UDP-N-acetylmuramoyl-L-alanine synthetase | L-Alanine + ATP + UDP-N-acetylmuramate → ADP + H+ + Phosphate + UDP-N-acetylmuramoyl-L-alanine | cytosol | 6.3.2.8 | WP_090774281.1 | -
UDP-N-acetylmuramoyl-L-alanyl-D-glutamate synthetase | ATP + D-Glutamate + UDP-N-acetylmuramoyl-L-alanine → ADP + H+ + Phosphate + UDP-N-acetylmuramoyl-L-alanyl-D-glutamate | cytosol | 6.3.2.9 | WP_090775978.1 | -
UDP-N-acetylmuramoyl-L-alanyl-D-glutamyl-meso-2,6-diaminopimelate synthetase | Meso-2,6-Diaminoheptanedioate + ATP + UDP-N-acetylmuramoyl-L-alanyl-D-glutamate → ADP + H+ + Phosphate + UDP-N-acetylmuramoyl-L-alanyl-D-gamma-glutamyl-meso-2,6-diaminopimelate | cytosol | 6.3.2.13 | WP_090776014.1 | -
Alpha-D-glucose cytidylyltransferase | CTP + D-Glucose 1-phosphate + H+ ⇌ Diphosphate + CDP-glucose | cytosol | 2.7.7.33 | - | -
CDP glucose 4 6 dehydratase | CDP-glucose → H2O + CDP-4-dehydro-6-deoxy-D-glucose | cytosol | 4.2.1.45 | - | -
CDP 4 dehydro 6 deoxyglucose reductase | H+ + NADH + CDP-4-dehydro-6-deoxy-D-glucose → H2O + NAD+ + CDP-4-dehydro-3-6-dideoxy-D-glucose | cytosol | - | - | -
CDP abequose synthase | H+ + NADH + CDP-4-dehydro-3-6-dideoxy-D-glucose → NAD+ + CDP-abequose | cytosol | - | - | -
Glucose-1-phosphate thymidylyltransferase | DTTP + D-Glucose 1-phosphate + H+ → DTDPglucose + Diphosphate | cytosol | 2.7.7.24 | WP_090774748.1 | -
DTDPglucose 4,6-dehydratase | DTDPglucose → DTDP-4-dehydro-6-deoxy-D-glucose + H2O | cytosol | 4.2.1.46 | WP_090774750.1 | -
DTDP-4-dehydrorhamnose 3,5-epimerase | DTDP-4-dehydro-6-deoxy-D-glucose → DTDP-4-dehydro-6-deoxy-L-mannose | cytosol | 5.1.3.13 | WP_090774749.1 | -
DTDP-4-dehydrorhamnose reductase | DTDP-4-dehydro-6-deoxy-L-mannose + H+ + NADPH → DTDP-L-rhamnose + NADP+ | cytosol | 1.1.1.133 | WP_090774751.1 | -
UTP-glucose-1-phosphate uridylyltransferase (irreversible) | D-Glucose 1-phosphate + H+ + UTP → Diphosphate + UDPglucose | cytosol | 2.7.7.9 | WP_090774792.1 | -
UDPglucose 6-dehydrogenase | H2O + 2 NAD+ + UDPglucose → 3 H+ + 2 NADH + UDP-D-glucuronate | cytosol | 1.1.1.22 | WP_090774454.1 | -
Glutamine-fructose-6-phosphate transaminase | D-Fructose 6-phosphate + L-Glutamine → D-Glucosamine 6-phosphate + L-Glutamate | cytosol | 2.6.1.16 | WP_090776715.1 | -
Phosphoglucosamine mutase | D-Glucosamine 1-phosphate ⇌ D-Glucosamine 6-phosphate | cytosol | 5.4.2.10 | WP_090776730.1 | -
Glutamate racemase | D-Glutamate ⇌ L-Glutamate | cytosol | 5.1.1.3 | WP_090775776.1 | -
Mannose-1-phosphate guanylyltransferase (GDP) | GDP + H+ + D-Mannose 1-phosphate → GDP-D-mannose + Phosphate | cytosol | 2.7.7.22 | - | -
Murein D,D-carboxypeptidase (murein5p3p) (periplasm) | H2O + Two linked disacharide pentapeptide and tripeptide murein units (uncrosslinked, middle of chain) → D-Alanine + Two linked disacharide tetrapeptide and tripeptide murein units (uncrosslinked, middle of chain) | extracellular space | 3.4.16.4 | WP_090776135.1 | -
Myo-inositol 1-phosphatase | H2O + 1D-myo-Inositol 1-phosphate → Myo-Inositol + Phosphate | cytosol | 3.1.3.25 | WP_090775938.1 or WP_090776368.1 | -
Murein polymerizing transglycosylase | 2 Undecaprenyl-diphospho-N-acetylmuramoyl-(N-acetylglucosamine)-L-ala-D-glu-meso-2,6-diaminopimeloyl-D-ala-D-ala → 2 H+ + Two linked disacharide pentapeptide murein units (uncrosslinked, middle of chain) + 2 Undecaprenyl diphosphate | extracellular space | - | WP_090774985.1 | -
Murein crosslinking transpeptidase 1A:(A2pm->D-ala) (periplasm) | Two linked disacharide pentapeptide murein units (uncrosslinked, middle of chain) → D-Alanine + Two disacharide linked murein units, pentapeptide crosslinked tetrapeptide (A2pm->D-ala) (middle of chain) | extracellular space | - | WP_090774985.1 | -
Murein D,D-carboxypeptidase (murein5px4p) (periplasm) | H2O + Two disacharide linked murein units, pentapeptide crosslinked tetrapeptide (A2pm->D-ala) (middle of chain) → D-Alanine + Two disacharide linked murein units, tetrapeptide corsslinked tetrapeptide (A2pm->D-ala) (middle of chain) | extracellular space | 3.4.16.4 | WP_090776135.1 | -
Murein crosslinking transpeptidase 1B:(A2pm->A2pm) (periplasm) | Two linked disacharide pentapeptide murein units (uncrosslinked, middle of chain) → D-Alanyl-D-alanine + Two disacharide linked murein units, pentapeptide corsslinked tripeptide (A2pm->A2pm) (middle of chain) | extracellular space | - | WP_090774985.1 | -
Murein D,D-carboxypeptidase (murein5p5p) (periplasm) | H2O + Two linked disacharide pentapeptide murein units (uncrosslinked, middle of chain) → D-Alanine + Two linked disacharide pentapeptide and tetrapeptide murein units (uncrosslinked, middle of chain) | extracellular space | 3.4.16.4 | WP_090776135.1 | -
Murein D,D-carboxypeptidase (murein5p4p) (periplasm) | H2O + Two linked disacharide pentapeptide and tetrapeptide murein units (uncrosslinked, middle of chain) → D-Alanine + Two linked disacharide tetrapeptide murein units (uncrosslinked, middle of chain) | extracellular space | 3.4.16.4 | WP_090776135.1 | -
Murein polymerizing transglycosylase 2 (three linked units) | Two linked disacharide pentapeptide murein units (uncrosslinked, middle of chain) + Undecaprenyl-diphospho-N-acetylmuramoyl-(N-acetylglucosamine)-L-ala-D-glu-meso-2,6-diaminopimeloyl-D-ala-D-ala → H+ + Three linked disacharide pentapeptide murein units (uncrosslinked, middle of chain) + Undecaprenyl diphosphate | extracellular space | - | WP_090774985.1 | -
Murein crosslinking transpeptidase 1A:(A2pm->D-ala) (periplasm) | Three linked disacharide pentapeptide murein units (uncrosslinked, middle of chain) → 2 D-Alanine + Three disacharide linked murein units (pentapeptide crosslinked tetrapeptide (A2pm->D-ala) tetrapeptide corsslinked tetrapeptide (A2pm->D-ala)) (middle of chain) | extracellular space | - | WP_090774985.1 | -
Murein D,D-carboxypeptidase (murein5px4px4p) (periplasm) | H2O + Three disacharide linked murein units (pentapeptide crosslinked tetrapeptide (A2pm->D-ala) tetrapeptide corsslinked tetrapeptide (A2pm->D-ala)) (middle of chain) → D-Alanine + Three disacharide linked murein units (tetrapeptide crosslinked tetrapeptide (A2pm->D-ala) & tetrapeptide corsslinked tetrapeptide (A2pm->D-ala)) (middle of chain) | extracellular space | 3.4.16.4 | WP_090776135.1 | -
Undecaprenyl-diphosphatase (periplasm) | H2O + Undecaprenyl diphosphate → H+ + Phosphate + Undecaprenyl phosphate | extracellular space | - | WP_090776125.1 | -
Undecaprenyl phosphate transport (external to cytoplasm) | Undecaprenyl phosphate [extracellular space] → Undecaprenyl phosphate [cytosol] | several | - | - | -
O-antigen Acetyl-Transferase | Acetyl-CoA + Undecaprenyl diphosphate galactose-rhamnose-mannose-abequose → CoA + Undecaprenyl diphosphate galactose-rhamnose-mannose-abequose-acetyl | cytosol | - | - | -
Undecaprenyl-diphosphatase | H2O + Undecaprenyl diphosphate → H+ + Phosphate + Undecaprenyl phosphate | cytosol | - | WP_090776125.1 | -